Heme O biosynthesis in Enhydrobacter aerosaccus

Class: Porphyrin-containing compound metabolism. Proteins placed by automatic annotation (unreviewed entries).

Sub-pathway: heme O from protoheme
Step 1 of 1: heme o synthase (EC 2.5.1.141). Genes: ctaB (SAMN02745126_00268, A0A1T4JNS7)
  heme b + (2E,6E)-farnesyl diphosphate + H2O = Fe(II)-heme o + diphosphate [RHEA:28070]
